Anaplerotic Reactions in Ohtaekwangia koreensis DSM 25262
Subsystem of EMBL GEMs Ohtaekwangia koreensis DSM 25262, a genome-scale metabolic model of Ohtaekwangia koreensis DSM 25262. It holds 5 reactions and 6 genes.
The model file names no subsystems; reactions are grouped by the subsystem or pathway that their identifiers have in BiGG, VMH, KEGG or MetaCyc, so a group may be only a fragment of its pathway.

1. Malic enzyme (NADP) (ME2), EC 1.1.1.40
   L-Malate + NADP+ -> CO2 + NADPH + Pyruvate  (cytosol)
   Genes: WP_079687254.1

2. Inorganic diphosphatase (PPA), EC 3.6.1.1
   H2O + Diphosphate -> H+ + 2 Phosphate  (cytosol)
   Genes: WP_079686030.1 or WP_079687568.1 or WP_079690262.1

3. Inorganic triphosphatase (PPA2), EC 3.6.1.25
   H2O + Inorganic triphosphate -> H+ + Phosphate + Diphosphate  (cytosol)
   Genes: WP_079686030.1 or WP_079690262.1

4. Phosphoenolpyruvate carboxylase (PPC), EC 4.1.1.31
   CO2 + H2O + Phosphoenolpyruvate -> H+ + Oxaloacetate + Phosphate  (cytosol)
   Genes: WP_079687449.1

5. Phosphoenolpyruvate carboxykinase (PPCK), EC 4.1.1.49
   ATP + Oxaloacetate -> ADP + CO2 + Phosphoenolpyruvate  (cytosol)
   Genes: WP_079689290.1